Alginate biosynthesis in Caproicibacter fermentans

Class: Glycan biosynthesis. Proteins placed by automatic annotation (unreviewed entries).

Other members. Genes: CAFE_07270 (A0A6N8HW58)
